S-adenosyl-L-methionine cycle II in Minicystis rosea
Subsystem of Minicystis-rosea (paromita98/RECONSTRUCTION-OF-GENOME-SCALE-METABOLIC-MODEL), a genome-scale metabolic model of Minicystis rosea. It holds 4 reactions and 2 genes.

- Homocysteine + 5-Methyltetrahydropteroyltri-L-glutamate → L-Methionine + Tetrahydropteroyltri-L-glutamate in the cytosol. 5-Methyltetrahydropteroyltri-L-glutamate:L-homocysteine S-methyltransferase (EC 2.1.1.14), no gene assigned.
- H2O + ATP + L-Methionine → H+ + Phosphate + PPi + S-Adenosyl-L-methionine in the cytosol. ATP:L-methionine S-adenosyltransferase (EC 2.5.1.6, 2.4.2.13), encoded by NZ_CP016211_1_12247096_12248247.
- 5-Methyltetrahydropteroyltri-L-glutamate + Selenohomocysteine ⇌ Tetrahydropteroyltri-L-glutamate + Selenomethionine in the cytosol. 5-methyltetrahydropteroyltri-L-glutamate:L-selenohomocysteine Se-methyltransferase (EC 2.1.1.13), encoded by NZ_CP016211_1_8143512_8147219.
- H2O + ATP + Selenomethionine → H+ + Phosphate + PPi + Se-Adenosylselenomethionine in the cytosol. ATP:L-selenomethione S-adenosyltransferase (EC 2.5.1.6, 2.4.2.13), encoded by NZ_CP016211_1_12247096_12248247.